# Gpr88
Organism: Rattus norvegicus (translated from human by orthology)
Identifier: Q9ESP4
Protein name: G protein-coupled receptor 88

Regulation collected from pathway and interaction resources:
Foxp3 regulates transcription of Gpr88 [HTRIdb; PMID 20554955]